Pathway: Lipoic acid metabolism - Aquiluna borgnonia
KEGG pathway aqg00785
Organism: Aquiluna borgnonia (Prokaryotes > Bacteria > Actinomycetota > Aquiluna)
Projected from a reference pathway through KEGG orthologs, so not all of it need apply to this organism.
Class: Metabolism > Metabolism of cofactors and vitamins

Pyruvate oxidation, pyruvate => acetyl-CoA (module M00307, complete in this genome):
(1) Pyruvate + Thiamin diphosphate => 2-(alpha-Hydroxyethyl)thiamine diphosphate. Pyruvate + Thiamin diphosphate <=> 2-(alpha-Hydroxyethyl)thiamine diphosphate + CO2 (R00014, EC 1.2.4.1). Catalysed by pyruvate dehydrogenase E1 component: aceE (HRU87_03170).
(2) 2-(alpha-Hydroxyethyl)thiamine diphosphate + Enzyme N6-(lipoyl)lysine <=> [Dihydrolipoyllysine-residue acetyltransferase] S-acetyldihydrolipoyllysine + Thiamin diphosphate (R03270, EC 1.2.4.1). Catalysed by pyruvate dehydrogenase E1 component: aceE.
(3) [Dihydrolipoyllysine-residue acetyltransferase] S-acetyldihydrolipoyllysine => Acetyl-CoA + Enzyme N6-(dihydrolipoyl)lysine. Acetyl-CoA + Enzyme N6-(dihydrolipoyl)lysine <=> CoA + [Dihydrolipoyllysine-residue acetyltransferase] S-acetyldihydrolipoyllysine (R02569, EC 2.3.1.12). Catalysed by pyruvate dehydrogenase E2 component (dihydrolipoyllysine-residue acetyltransferase): sucB (HRU87_03265).
Alternative to steps 1-3: Pyruvate => Acetyl-CoA. Pyruvate + CoA + NAD+ <=> Acetyl-CoA + CO2 + NADH + H+ (R00209, EC 1.2.1.104). Catalysed by pyruvate dehydrogenase E1 component: aceE; dihydrolipoyl dehydrogenase: lpdA (HRU87_03270); pyruvate dehydrogenase E2 component (dihydrolipoyllysine-residue acetyltransferase): sucB.
(4) Enzyme N6-(dihydrolipoyl)lysine <=> Enzyme N6-(lipoyl)lysine. Enzyme N6-(dihydrolipoyl)lysine + NAD+ <=> Enzyme N6-(lipoyl)lysine + NADH + H+ (R07618, EC 1.8.1.4). Catalysed by dihydrolipoyl dehydrogenase: lpdA.

Lipoic acid biosynthesis, plants and bacteria, octanoyl-ACP => dihydrolipoyl-E2/H (module M00881, complete in this genome):
(1) Octanoyl-[acp] => [Lipoyl-carrier protein E2]-N6-octanoyl-L-lysine. Octanoyl-[acp] + Lipoyl-carrier protein E2 <=> [Lipoyl-carrier protein E2]-N6-octanoyl-L-lysine + Acyl-carrier protein (R12427, EC 2.3.1.181). Catalysed by lipoyl(octanoyl) transferase: lipB (HRU87_03260).
(2) [Lipoyl-carrier protein E2]-N6-octanoyl-L-lysine => Enzyme N6-(dihydrolipoyl)lysine. [Lipoyl-carrier protein E2]-N6-octanoyl-L-lysine + [Fe-S] cluster scaffold protein carrying a [4Fe-4S]2+ cluster + 2 S-Adenosyl-L-methionine + 2 Reduced [2Fe-2S] ferredoxin + 8 H+ <=> Enzyme N6-(dihydrolipoyl)lysine + [Fe-S] cluster scaffold protein + 2 Hydrogen sulfide + 4 Fe2+ + 2 L-Methionine + 2 5'-Deoxyadenosine + 2 Oxidized [2Fe-2S] ferredoxin (R12423, EC 2.8.1.8). Catalysed by lipoyl synthase: lipA (HRU87_03255).
(3) From the substrate of step 1: Octanoyl-[acp] => [Glycine cleavage system H]-N6-octanoyl-L-lysine. Octanoyl-[acp] + Glycine cleavage system H <=> [Glycine cleavage system H]-N6-octanoyl-L-lysine + Acyl-carrier protein (R12428, EC 2.3.1.181). Catalysed by lipoyl(octanoyl) transferase: lipB.
(4) [Glycine cleavage system H]-N6-octanoyl-L-lysine => Dihydrolipoylprotein. [Glycine cleavage system H]-N6-octanoyl-L-lysine + [Fe-S] cluster scaffold protein carrying a [4Fe-4S]2+ cluster + 2 S-Adenosyl-L-methionine + 2 Reduced [2Fe-2S] ferredoxin + 8 H+ <=> Dihydrolipoylprotein + [Fe-S] cluster scaffold protein + 2 Hydrogen sulfide + 4 Fe2+ + 2 L-Methionine + 2 5'-Deoxyadenosine + 2 Oxidized [2Fe-2S] ferredoxin (R12424, EC 2.8.1.8). Catalysed by lipoyl synthase: lipA.

Glycine cleavage system (module M00621, partly present):
(1) Glycine + Lipoylprotein => [Protein]-S8-aminomethyldihydrolipoyllysine + CO2. Reaction R03425. No gene is listed for this step.
(2) [Protein]-S8-aminomethyldihydrolipoyllysine + Tetrahydrofolate <=> Dihydrolipoylprotein + 5,10-Methylenetetrahydrofolate + Ammonia (R04125, EC 2.1.2.10). Catalysed by glycine cleavage system T protein (aminomethyltransferase): gcvT (HRU87_00420).
(3) Dihydrolipoylprotein <=> Lipoylprotein. Dihydrolipoylprotein + NAD+ <=> Lipoylprotein + NADH + H+ (R03815, EC 1.8.1.4). Catalysed by dihydrolipoyl dehydrogenase: lpdA.
(4) From the substrate of step 2: Glycine + Tetrahydrofolate => Ammonia + 5,10-Methylenetetrahydrofolate. Glycine + Tetrahydrofolate + NAD+ <=> 5,10-Methylenetetrahydrofolate + Ammonia + CO2 + NADH + H+ (R01221, EC 1.4.1.27). Catalysed by dihydrolipoyl dehydrogenase: lpdA; glycine cleavage system T protein (aminomethyltransferase): gcvT; glycine cleavage system H protein: gcvH (HRU87_00415).

Further reactions:
Links Enzyme N6-(dihydrolipoyl)lysine + 2-Methylpropanoyl-CoA and [Dihydrolipoyllysine-residue (2-methylpropanoyl)transferase] S-(2-methylpropanoyl)dihydrolipoyllysine. 2-Methylpropanoyl-CoA + Enzyme N6-(dihydrolipoyl)lysine <=> CoA + [Dihydrolipoyllysine-residue (2-methylpropanoyl)transferase] S-(2-methylpropanoyl)dihydrolipoyllysine (R02662, EC 2.3.1.168). Catalysed by 2-oxoisovalerate dehydrogenase E2 component (dihydrolipoyl transacylase): HRU87_06965.
Links Enzyme N6-(dihydrolipoyl)lysine + (S)-2-Methylbutanoyl-CoA and [Dihydrolipoyllysine-residue (2-methylpropanoyl)transferase] S-(2-methylbutanoyl)dihydrolipoyllysine. (S)-2-Methylbutanoyl-CoA + Enzyme N6-(dihydrolipoyl)lysine <=> CoA + [Dihydrolipoyllysine-residue (2-methylpropanoyl)transferase] S-(2-methylbutanoyl)dihydrolipoyllysine (R03174, EC 2.3.1.168). Catalysed by 2-oxoisovalerate dehydrogenase E2 component (dihydrolipoyl transacylase): HRU87_06965.
Links Enzyme N6-(dihydrolipoyl)lysine + 3-Methylbutanoyl-CoA and [Dihydrolipoyllysine-residue (2-methylpropanoyl)transferase] S-(3-methylbutanoyl)dihydrolipoyllysine. 3-Methylbutanoyl-CoA + Enzyme N6-(dihydrolipoyl)lysine <=> CoA + [Dihydrolipoyllysine-residue (2-methylpropanoyl)transferase] S-(3-methylbutanoyl)dihydrolipoyllysine (R04097, EC 2.3.1.168). Catalysed by 2-oxoisovalerate dehydrogenase E2 component (dihydrolipoyl transacylase): HRU87_06965.
2-Oxoglutarate + Thiamin diphosphate => 3-Carboxy-1-hydroxypropyl-ThPP. 2-Oxoglutarate + Thiamin diphosphate <=> 3-Carboxy-1-hydroxypropyl-ThPP + CO2 (R00621, EC 1.2.4.2). Catalysed by multifunctional 2-oxoglutarate metabolism enzyme: HRU87_02095.
3-Carboxy-1-hydroxypropyl-ThPP + Enzyme N6-(lipoyl)lysine <=> [Dihydrolipoyllysine-residue succinyltransferase] S-succinyldihydrolipoyllysine + Thiamin diphosphate (R03316, EC 1.2.4.2). Catalysed by multifunctional 2-oxoglutarate metabolism enzyme: HRU87_02095.
Links Thiamin diphosphate + 3-Methyl-2-oxobutanoic acid and 2-Methyl-1-hydroxypropyl-ThPP. 3-Methyl-2-oxobutanoic acid + Thiamin diphosphate <=> 2-Methyl-1-hydroxypropyl-ThPP + CO2 (R07599, EC 1.2.4.4). Catalysed by 2-oxoisovalerate dehydrogenase E1 component subunit alpha: HRU87_06975; 2-oxoisovalerate dehydrogenase E1 component subunit beta: HRU87_06970.
Links 2-Methyl-1-hydroxypropyl-ThPP + Enzyme N6-(lipoyl)lysine and Thiamin diphosphate + [Dihydrolipoyllysine-residue (2-methylpropanoyl)transferase] S-(2-methylpropanoyl)dihydrolipoyllysine. 2-Methyl-1-hydroxypropyl-ThPP + Enzyme N6-(lipoyl)lysine <=> [Dihydrolipoyllysine-residue (2-methylpropanoyl)transferase] S-(2-methylpropanoyl)dihydrolipoyllysine + Thiamin diphosphate (R07600, EC 1.2.4.4). Catalysed by 2-oxoisovalerate dehydrogenase E1 component subunit alpha: HRU87_06975; 2-oxoisovalerate dehydrogenase E1 component subunit beta: HRU87_06970.
Links Thiamin diphosphate + 4-Methyl-2-oxopentanoate and 3-Methyl-1-hydroxybutyl-ThPP. 4-Methyl-2-oxopentanoate + Thiamin diphosphate <=> 3-Methyl-1-hydroxybutyl-ThPP + CO2 (R07601, EC 1.2.4.4). Catalysed by 2-oxoisovalerate dehydrogenase E1 component subunit alpha: HRU87_06975; 2-oxoisovalerate dehydrogenase E1 component subunit beta: HRU87_06970.
Links 3-Methyl-1-hydroxybutyl-ThPP + Enzyme N6-(lipoyl)lysine and Thiamin diphosphate + [Dihydrolipoyllysine-residue (2-methylpropanoyl)transferase] S-(3-methylbutanoyl)dihydrolipoyllysine. 3-Methyl-1-hydroxybutyl-ThPP + Enzyme N6-(lipoyl)lysine <=> [Dihydrolipoyllysine-residue (2-methylpropanoyl)transferase] S-(3-methylbutanoyl)dihydrolipoyllysine + Thiamin diphosphate (R07602, EC 1.2.4.4). Catalysed by 2-oxoisovalerate dehydrogenase E1 component subunit alpha: HRU87_06975; 2-oxoisovalerate dehydrogenase E1 component subunit beta: HRU87_06970.
Links Thiamin diphosphate + (S)-3-Methyl-2-oxopentanoic acid and 2-Methyl-1-hydroxybutyl-ThPP. (S)-3-Methyl-2-oxopentanoic acid + Thiamin diphosphate <=> 2-Methyl-1-hydroxybutyl-ThPP + CO2 (R07603, EC 1.2.4.4). Catalysed by 2-oxoisovalerate dehydrogenase E1 component subunit alpha: HRU87_06975; 2-oxoisovalerate dehydrogenase E1 component subunit beta: HRU87_06970.
Links 2-Methyl-1-hydroxybutyl-ThPP + Enzyme N6-(lipoyl)lysine and Thiamin diphosphate + [Dihydrolipoyllysine-residue (2-methylpropanoyl)transferase] S-(2-methylbutanoyl)dihydrolipoyllysine. 2-Methyl-1-hydroxybutyl-ThPP + Enzyme N6-(lipoyl)lysine <=> [Dihydrolipoyllysine-residue (2-methylpropanoyl)transferase] S-(2-methylbutanoyl)dihydrolipoyllysine + Thiamin diphosphate (R07604, EC 1.2.4.4). Catalysed by 2-oxoisovalerate dehydrogenase E1 component subunit alpha: HRU87_06975; 2-oxoisovalerate dehydrogenase E1 component subunit beta: HRU87_06970.
[Dihydrolipoyllysine-residue succinyltransferase] S-succinyldihydrolipoyllysine => Succinyl-CoA + Enzyme N6-(dihydrolipoyl)lysine. Succinyl-CoA + Enzyme N6-(dihydrolipoyl)lysine <=> CoA + [Dihydrolipoyllysine-residue succinyltransferase] S-succinyldihydrolipoyllysine (R02570, EC 2.3.1.61). Catalysed by multifunctional 2-oxoglutarate metabolism enzyme: HRU87_02095.

Modules complete in this genome:
Pyruvate oxidation, pyruvate => acetyl-CoA (M00307)
Lipoic acid biosynthesis, plants and bacteria, octanoyl-ACP => dihydrolipoyl-E2/H (M00881)
